Target: DACT2
Organism: Homo sapiens
Evidence: text mining, prediction, high-throughput screens or automatic expansion of pathway diagrams; not curated as such by hand
Identifier: Q5SW24
Protein name: Dapper homolog 2

Text-mined or predicted regulation:
1. PITX2 (Pituitary homeobox 2) induces transcription of DACT2 [ExTRI; PMID 23349981]
2. Transcription factors without a cited paper, each regulates transcription of DACT2: CEBPA [ARACNe-GTEx, PAZAR, DoRothEA confidence D]; CTCF, EGR1, GATA2, HNF4A, MITF, STAT1, TFAP2C, ZNF263 [PAZAR, DoRothEA confidence D]